Urea cycle in Talaromyces atroroseus

Class: Nitrogen metabolism. Proteins placed by automatic annotation (unreviewed entries).

Sub-pathway: L-ornithine and urea from L-arginine
Step 1 of 1: arginase (EC 3.5.3.1). Genes: UA08_01508 (A0A1Q5QAG1)
  L-arginine + H2O = urea + L-ornithine [RHEA:20569]
